Heme synthesis in Shewanella woodyi ATCC 51908
Subsystem of AGORA2 Shewanella woodyi ATCC 51908, a genome-scale metabolic model of Shewanella woodyi ATCC 51908, version 2.01. It holds 9 reactions and 9 genes.

- Fe2+ + Protoporphyrin → 2 H+ + Protoheme in the cytosol. Ferrochelatase, Cytosol, encoded by Shewanella_woodyi_ATCC_51908__.RAST.CDS.1426.
- Farnesyl diphosphate + H2O + Protoheme → Heme O + Diphosphate in the cytosol. Heme O synthase (EC 2.5.1.-), encoded by Shewanella_woodyi_ATCC_51908__.RAST.CDS.457 or Shewanella_woodyi_ATCC_51908__.RAST.CDS.185.
- L-Glutamate 1-semialdehyde ⇌ 5-Amino-4-oxopentanoate in the cytosol. glutamate-1-semialdehyde aminotransferase (EC 5.4.3.8), encoded by Shewanella_woodyi_ATCC_51908__.RAST.CDS.1250.
- 2 5-Amino-4-oxopentanoate → 2 H2O + H+ + Porphobilinogen in the cytosol. Porphobilinogen Synthase (EC 4.2.1.24), encoded by Shewanella_woodyi_ATCC_51908__.RAST.CDS.553.
- H2O + 4 Porphobilinogen → Hydroxymethylbilane + 4 Ammonium in the cytosol. Hydroxymethylbilane Synthase (EC 2.5.1.61, 4.3.1.8), encoded by Shewanella_woodyi_ATCC_51908__.RAST.CDS.516.
- Hydroxymethylbilane → H2O + Uroporphyrinogen III in the cytosol. Uroporphyrinogen-Iii Synthase (EC 4.2.1.75), encoded by Shewanella_woodyi_ATCC_51908__.RAST.CDS.515.
- 4 H+ + Uroporphyrinogen III → 4 CO2 + Coproporphyrinogen III in the cytosol. Uroporphyrinogen Decarboxylase (Uroporphyrinogen Iii) (EC 4.1.1.37), encoded by Shewanella_woodyi_ATCC_51908__.RAST.CDS.306.
- Coproporphyrinogen III + 2 H+ + O2 → 2 CO2 + 2 H2O + Protoporphyrinogen IX in the cytosol. Coproporphyrinogen Oxidase (O2 Required) (EC 1.3.3.3), encoded by Shewanella_woodyi_ATCC_51908__.RAST.CDS.46.
- UroporphyrinogenI + 4 H+ → 4 CO2 + Coproporphyrinogen I in the cytosol. uroporphyrinogen decarboxylase (uroporphyrinogen I) (EC 4.1.1.37), encoded by Shewanella_woodyi_ATCC_51908__.RAST.CDS.306.

Genes: Shewanella_woodyi_ATCC_51908__.RAST.CDS.46, Shewanella_woodyi_ATCC_51908__.RAST.CDS.1426, Shewanella_woodyi_ATCC_51908__.RAST.CDS.1250, Shewanella_woodyi_ATCC_51908__.RAST.CDS.457, Shewanella_woodyi_ATCC_51908__.RAST.CDS.185, Shewanella_woodyi_ATCC_51908__.RAST.CDS.516, Shewanella_woodyi_ATCC_51908__.RAST.CDS.553, Shewanella_woodyi_ATCC_51908__.RAST.CDS.515, Shewanella_woodyi_ATCC_51908__.RAST.CDS.306